Phospholipid metabolism in Candidatus Propionivibrio aalborgensis

Class: Lipid metabolism. Proteins placed by automatic annotation (unreviewed entries).

Member: acyl phosphate:glycerol-3-phosphate acyltransferase (EC 2.3.1.275). Genes: plsY (PROAA_870003, A0A1A8Y1U0)
  an acyl phosphate + sn-glycerol 3-phosphate = a 1-acyl-sn-glycero-3-phosphate + phosphate [RHEA:34075]
Member: phosphate acyltransferase (EC 2.3.1.274). Genes: plsX (PROAA_600005, A0A1A8Y0U8)
  a fatty acyl-[ACP] + phosphate = an acyl phosphate + holo-[ACP] [RHEA:42292]
